Pathway: Terpenoid backbone biosynthesis - Microbacterium terricola
KEGG pathway mtec00900
Organism: Microbacterium terricola (Prokaryotes > Bacteria > Actinomycetota > Microbacterium)
Derived from the reference map by orthology, which does not show that the pathway is active here.
Class: Metabolism > Metabolism of terpenoids and polyketides

Terpenoids, also known as isoprenoids, are a large class of natural products consisting of isoprene (C5) units. There are two biosynthetic pathways, the mevalonate pathway and the non-mevalonate pathway or the MEP/DOXP pathway, for the terpenoid building blocks: isopentenyl diphosphate (IPP) and dimethylallyl diphosphate (DMAPP). The action of prenyltransferases then generates higher-order building blocks: geranyl diphosphate (GPP), farsenyl diphosphate (FPP), and geranylgeranyl diphosphate (GGPP), which are the precursors of monoterpenoids (C10), sesquiterpenoids (C15), and diterpenoids (C20), respectively. Condensation of these building blocks gives rise to the precursors of sterols (C30) and carotenoids (C40). The MEP/DOXP pathway is absent in higher animals and fungi, but in green plants the MEP/DOXP and mevalonate pathways co-exist in separate cellular compartments. The MEP/DOXP pathway, operating in the plastids, is responsible for the formation of essential oil monoterpenes and linalyl acetate, some sesquiterpenes, diterpenes, and carotenoids and phytol. The mevalonate pathway, operating in the cytosol, gives rise to triterpenes, sterols, and most sesquiterpenes.

[C5 isoprenoid biosynthesis, non-mevalonate pathway (module M00096, complete in this genome)]
1. D-Glyceraldehyde 3-phosphate + Pyruvate <=> 1-Deoxy-D-xylulose 5-phosphate. Pyruvate + D-Glyceraldehyde 3-phosphate <=> 1-Deoxy-D-xylulose 5-phosphate + CO2 (R05636, EC 2.2.1.7). Catalysed by 1-deoxy-D-xylulose-5-phosphate synthase: dxs (OAU46_08050).
2. 1-Deoxy-D-xylulose 5-phosphate => 2-C-Methyl-D-erythritol 4-phosphate. 2-C-Methyl-D-erythritol 4-phosphate + NADP+ <=> 1-Deoxy-D-xylulose 5-phosphate + NADPH + H+ (R05688, EC 1.1.1.267). Catalysed by 1-deoxy-D-xylulose-5-phosphate reductoisomerase: dxr (OAU46_10395).
3. 2-C-Methyl-D-erythritol 4-phosphate => 4-(Cytidine 5'-diphospho)-2-C-methyl-D-erythritol. 2-C-Methyl-D-erythritol 4-phosphate + CTP <=> 4-(Cytidine 5'-diphospho)-2-C-methyl-D-erythritol + Diphosphate (R05633, EC 2.7.7.60). Catalysed by 2-C-methyl-D-erythritol 4-phosphate cytidylyltransferase: OAU46_11100; 2-C-methyl-D-erythritol 4-phosphate cytidylyltransferase / 2-C-methyl-D-erythritol 2,4-cyclodiphosphate synthase: ispD (OAU46_04565).
4. 4-(Cytidine 5'-diphospho)-2-C-methyl-D-erythritol => 2-Phospho-4-(cytidine 5'-diphospho)-2-C-methyl-D-erythritol. 4-(Cytidine 5'-diphospho)-2-C-methyl-D-erythritol + ATP <=> 2-Phospho-4-(cytidine 5'-diphospho)-2-C-methyl-D-erythritol + ADP (R05634, EC 2.7.1.148). Catalysed by 4-diphosphocytidyl-2-C-methyl-D-erythritol kinase: OAU46_05575.
5. 2-Phospho-4-(cytidine 5'-diphospho)-2-C-methyl-D-erythritol => 2-C-Methyl-D-erythritol 2,4-cyclodiphosphate. 2-Phospho-4-(cytidine 5'-diphospho)-2-C-methyl-D-erythritol <=> 2-C-Methyl-D-erythritol 2,4-cyclodiphosphate + CMP (R05637, EC 4.6.1.12). Catalysed by 2-C-methyl-D-erythritol 4-phosphate cytidylyltransferase / 2-C-methyl-D-erythritol 2,4-cyclodiphosphate synthase: ispD.
6. 2-C-Methyl-D-erythritol 2,4-cyclodiphosphate => 1-Hydroxy-2-methyl-2-butenyl 4-diphosphate. 2-C-Methyl-D-erythritol 2,4-cyclodiphosphate + 2 Reduced ferredoxin <=> 1-Hydroxy-2-methyl-2-butenyl 4-diphosphate + H2O + 2 Oxidized ferredoxin (R08689, EC 1.17.7.1). Catalysed by (E)-4-hydroxy-3-methylbut-2-enyl-diphosphate synthase: ispG (OAU46_10350). Alternatively: 1-Hydroxy-2-methyl-2-butenyl 4-diphosphate + H2O + Oxidized flavodoxin <=> 2-C-Methyl-D-erythritol 2,4-cyclodiphosphate + Reduced flavodoxin (R10859, EC 1.17.7.3). Catalysed by (E)-4-hydroxy-3-methylbut-2-enyl-diphosphate synthase: ispG.
7. 1-Hydroxy-2-methyl-2-butenyl 4-diphosphate => Isopentenyl diphosphate. 1-Hydroxy-2-methyl-2-butenyl 4-diphosphate + 2 Reduced ferredoxin + 2 H+ <=> Isopentenyl diphosphate + 2 Oxidized ferredoxin + H2O (R05884, EC 1.17.7.4). Catalysed by 4-hydroxy-3-methylbut-2-en-1-yl diphosphate reductase: OAU46_05895.
8. Isopentenyl diphosphate <=> Dimethylallyl diphosphate (R01123, EC 5.3.3.2). Catalysed by isopentenyl-diphosphate Delta-isomerase: idi (OAU46_06325).

[C10-C20 isoprenoid biosynthesis, bacteria (module M00364, complete in this genome)]
1. Dimethylallyl diphosphate + Isopentenyl diphosphate => Geranyl diphosphate. Dimethylallyl diphosphate + Isopentenyl diphosphate <=> Diphosphate + Geranyl diphosphate (R01658, EC 2.5.1.1). Catalysed by geranylgeranyl diphosphate synthase, type I: OAU46_09365.
2. Geranyl diphosphate + Isopentenyl diphosphate => trans,trans-Farnesyl diphosphate. Geranyl diphosphate + Isopentenyl diphosphate <=> Diphosphate + trans,trans-Farnesyl diphosphate (R02003, EC 2.5.1.10). Catalysed by geranylgeranyl diphosphate synthase, type I: OAU46_09365.
3. trans,trans-Farnesyl diphosphate + Isopentenyl diphosphate => Geranylgeranyl diphosphate. trans,trans-Farnesyl diphosphate + Isopentenyl diphosphate <=> Diphosphate + Geranylgeranyl diphosphate (R02061, EC 2.5.1.29). Catalysed by geranylgeranyl diphosphate synthase, type I: OAU46_09365.

[Further reactions]
Acetyl-CoA <=> Acetoacetyl-CoA. 2 Acetyl-CoA <=> CoA + Acetoacetyl-CoA (R00238, EC 2.3.1.9). Catalysed by acetyl-CoA C-acetyltransferase: OAU46_06605, OAU46_11865.
Geranyl diphosphate + Isopentenyl diphosphate => 2-cis,6-trans-Farnesyl diphosphate. Geranyl diphosphate + Isopentenyl diphosphate <=> 2-cis,6-trans-Farnesyl diphosphate + Diphosphate (R08528, EC 2.5.1.68). Catalysed by short-chain Z-isoprenyl diphosphate synthase: OAU46_05840.
1-Hydroxy-2-methyl-2-butenyl 4-diphosphate => Dimethylallyl diphosphate. Dimethylallyl diphosphate + 2 Oxidized ferredoxin + H2O <=> 1-Hydroxy-2-methyl-2-butenyl 4-diphosphate + 2 Reduced ferredoxin + 2 H+ (R08210, EC 1.17.7.4). Catalysed by 4-hydroxy-3-methylbut-2-en-1-yl diphosphate reductase: OAU46_05895.
trans,trans-Farnesyl diphosphate => di-trans,poly-cis-Undecaprenyl diphosphate. trans,trans-Farnesyl diphosphate + 8 Isopentenyl diphosphate <=> di-trans,poly-cis-Undecaprenyl diphosphate + 8 Diphosphate (R06447, EC 2.5.1.31). Catalysed by undecaprenyl diphosphate synthase: OAU46_07765.

[Compounds on the reference map, across all species]
Pyruvate; Acetyl-CoA; D-Glyceraldehyde 3-phosphate; Isopentenyl diphosphate; Dimethylallyl diphosphate; Acetoacetyl-CoA; Geranyl diphosphate; Geranylgeranyl diphosphate; (S)-3-Hydroxy-3-methylglutaryl-CoA; (R)-Mevalonate; trans,trans-Farnesyl diphosphate; (R)-5-Phosphomevalonate; (2E,6E)-Farnesol; (R)-5-Diphosphomevalonate; all-trans-Hexaprenyl diphosphate; cis-1,4-Polyisoprene; 2-trans,6-trans-Farnesal; all-trans-Nonaprenyl diphosphate; all-trans-Octaprenyl diphosphate; all-trans-Heptaprenyl diphosphate; Protein C-terminal S-farnesyl-L-cysteine; di-trans,poly-cis-Undecaprenyl diphosphate; Protein C-terminal S-farnesyl-L-cysteine methyl ester; Phytyl diphosphate; ditrans,polycis-Polyprenyl diphosphate; Polyprenol; 2-C-Methyl-D-erythritol 4-phosphate; 4-(Cytidine 5'-diphospho)-2-C-methyl-D-erythritol; 2-Phospho-4-(cytidine 5'-diphospho)-2-C-methyl-D-erythritol; 1-Deoxy-D-xylulose 5-phosphate; 2-C-Methyl-D-erythritol 2,4-cyclodiphosphate; 1-Hydroxy-2-methyl-2-butenyl 4-diphosphate; Isoprene; 2-cis,6-trans-Farnesyl diphosphate; all-trans-Decaprenyl diphosphate; trans,octacis-Decaprenyl diphosphate; Farnesylcysteine; 2-cis,6-cis-Farnesyl diphosphate; tritrans,heptacis-Undecaprenyl diphosphate; trans,polycis-Polyprenyl diphosphate; S-Farnesyl protein; trans,trans-Farnesyl phosphate; Isopentenyl phosphate; (R)-Mevalonate 3-phosphate; (R)-Mevalonate 3,5-bisphosphate; trans-Anhydromevalonate 5-phosphate

[Modules complete in this genome]
C10-C20 isoprenoid biosynthesis, bacteria (M00364)
C10-C20 isoprenoid biosynthesis, archaea (M00365)
C5 isoprenoid biosynthesis, non-mevalonate pathway (M00096)

[Related pathways]
Glycolysis / Gluconeogenesis; Ubiquinone and other terpenoid-quinone biosynthesis; Cysteine and methionine metabolism
